# RNA processing > pre-RNA splicing > spliceosome-associated non-snRNP factor activities

Organism: Physcomitrium patens
Source: MapMan bin assignment (MapMan store resource 542)

RNA processing > pre-RNA splicing > spliceosome-associated non-snRNP factor activities > splicing factor (SR30/34) (3):
pp3c17_17620v3.1, pp3c2_2470v3.1, pp3c1_35700v3.1

RNA processing > pre-RNA splicing > spliceosome-associated non-snRNP factor activities > splicing factor (SLU7) (1):
- pp3c19_14100v3.1

RNA processing > pre-RNA splicing > spliceosome-associated non-snRNP factor activities > splicing factor (PRP38) (1):
- pp3c1_35390v3.1

RNA processing > pre-RNA splicing > spliceosome-associated non-snRNP factor activities > SMU splicing factor complex (3):
pp3c11_23660v3.1, pp3c19_4680v3.1, pp3c7_2610v3.1

RNA processing > pre-RNA splicing > spliceosome-associated non-snRNP factor activities > RNA chaperone (RZ1) (2):
- pp3c12_1830v3.1
- pp3c17_4050v3.1

RNA processing > pre-RNA splicing > spliceosome-associated non-snRNP factor activities > splicing factor (SCL28/30/33) (4):
pp3c5_15610v3.1, pp3c5_15600v3.1, pp3c6_9110v3.1, pp3s152_10v3.1

RNA processing > pre-RNA splicing > spliceosome-associated non-snRNP factor activities > splicing factor (SR45a) (4):
- pp3c18_16140v3.1
- pp3c19_7020v3.1
- pp3c1_27480v3.1
- pp3c21_4170v3.1

RNA processing > pre-RNA splicing > spliceosome-associated non-snRNP factor activities > splicing factor (RS31/40/41) (1):
pp3c16_1000v3.1

RNA processing > pre-RNA splicing > spliceosome-associated non-snRNP factor activities > splicing factor (RSZ21/22) (3):
- pp3c11_26740v3.1
- pp3c11_26750v3.1
- pp3c7_5100v3.1

RNA processing > pre-RNA splicing > spliceosome-associated non-snRNP factor activities > splicing factor (RSZ32/33) (3):
- pp3c20_7750v3.1
- pp3c17_20550v3.1
- pp3c14_23400v3.1

RNA processing > pre-RNA splicing > spliceosome-associated non-snRNP factor activities > splicing factor (NSR) (3):
pp3c5_2080v3.1, pp3c6_29580v3.1, pp3c6_29690v3.1

RNA processing > pre-RNA splicing > spliceosome-associated non-snRNP factor activities > splicing factor (PTB) (2):
pp3c16_18970v3.1, pp3c25_3500v3.1

RNA processing > pre-RNA splicing > spliceosome-associated non-snRNP factor activities > regulatory kinase (PRP4K) (2):
pp3c15_9260v3.1, pp3c9_3840v3.1

Identifier: 16.1.4
Parent bin: RNA processing > pre-RNA splicing
Child terms with annotated genes: RNA processing > pre-RNA splicing > spliceosome-associated non-snRNP factor activities > splicing factor (SR30/34) (3); RNA processing > pre-RNA splicing > spliceosome-associated non-snRNP factor activities > splicing factor (SLU7) (1); RNA processing > pre-RNA splicing > spliceosome-associated non-snRNP factor activities > splicing factor (PRP38) (1); RNA processing > pre-RNA splicing > spliceosome-associated non-snRNP factor activities > SMU splicing factor complex (3); RNA processing > pre-RNA splicing > spliceosome-associated non-snRNP factor activities > RNA chaperone (RZ1) (2); RNA processing > pre-RNA splicing > spliceosome-associated non-snRNP factor activities > splicing factor (SCL28/30/33) (4); RNA processing > pre-RNA splicing > spliceosome-associated non-snRNP factor activities > splicing factor (SR45a) (4); RNA processing > pre-RNA splicing > spliceosome-associated non-snRNP factor activities > splicing factor (RS31/40/41) (1); RNA processing > pre-RNA splicing > spliceosome-associated non-snRNP factor activities > splicing factor (RSZ21/22) (3); RNA processing > pre-RNA splicing > spliceosome-associated non-snRNP factor activities > splicing factor (RSZ32/33) (3); RNA processing > pre-RNA splicing > spliceosome-associated non-snRNP factor activities > splicing factor (NSR) (3); RNA processing > pre-RNA splicing > spliceosome-associated non-snRNP factor activities > splicing factor (PTB) (2); RNA processing > pre-RNA splicing > spliceosome-associated non-snRNP factor activities > regulatory kinase (PRP4K) (2)
